Pathway: Naphthalene degradation - Stenomitos frigidus
KEGG pathway sfri00626
Organism: Stenomitos frigidus (Prokaryotes > Bacteria > Cyanobacteriota > Stenomitos)
The steps and any description are KEGG's general ones. This genome's genes are matched to them by orthology.
Only part of this genome's gene assignments is listed here.
Class: Metabolism > Xenobiotics biodegradation and metabolism

Reactions
  1-Hydroxymethylnaphthalene => 1-Naphthaldehyde. 1-Hydroxymethylnaphthalene + NAD+ <=> 1-Naphthaldehyde + NADH + H+ (R06917, EC 1.1.1.1). Catalysed by S-(hydroxymethyl)glutathione dehydrogenase / alcohol dehydrogenase: RBJ76_14225.
  (2-Naphthyl)methanol => 2-Naphthaldehyde. (2-Naphthyl)methanol + NAD+ <=> 2-Naphthaldehyde + NADH + H+ (R06927, EC 1.1.1.1). Catalysed by S-(hydroxymethyl)glutathione dehydrogenase / alcohol dehydrogenase: RBJ76_14225.
